Protein sumoylation in Pterocles burchelli

Class: Protein modification. Proteins placed by automatic annotation (unreviewed entries).

Other members. Genes: Pias1 (PTEBUR_R10316, A0A7K5Y8W2), Nsmce2 (PTEBUR_R12434, A0A7K5YJX1), Pias4 (PTEBUR_R05302, A0A7K5Z1E6), Pias3 (PTEBUR_R14725, A0A7K5Z668)
